Protein export - Petroclostridium sp. X23
KEGG pathway petr03060
Organism: Petroclostridium sp. X23 (Prokaryotes > Bacteria > Clostridia > Petroclostridium)
Derived from the reference map by orthology, which does not show that the pathway is active here.
Class: Genetic Information Processing > Folding, sorting and degradation

[Genes]
- secY (QKW49_12435): preprotein translocase subunit SecY [K03076]
- secE (QKW49_16680): preprotein translocase subunit SecE [K03073]
- secG (QKW49_08450): preprotein translocase subunit SecG [K03075]
- secD (QKW49_25250): protein translocase subunit SecD [K03072]
- secF (QKW49_25255): protein translocase subunit SecF [K03074]
- yajC (QKW49_25115): preprotein translocase subunit YajC [K03210]
- secA (QKW49_17045): preprotein translocase subunit SecA [K03070; EC 7.4.2.8]
- ffh (QKW49_01225): signal recognition particle protein [K03106; EC 3.6.5.4]
- ffs (QKW49_14815): signal recognition particle sRNA large type [K01983]
- ftsY (QKW49_01210): signal recognition particle-docking protein FtsY [K03110]
- lepB (QKW49_01255): signal peptidase I [K03100; EC 3.4.21.89]
- lepB (QKW49_25295): signal peptidase I [K03100; EC 3.4.21.89]
- lspA (QKW49_01915): signal peptidase II [K03101; EC 3.4.23.36]
- lspA (QKW49_07505): signal peptidase II [K03101; EC 3.4.23.36]
